Pentose and glucuronate interconversions in Parasutterella excrementihominis YIT 11859
Subsystem of AGORA2 Parasutterella excrementihominis YIT 11859, a genome-scale metabolic model of Parasutterella excrementihominis YIT 11859, version 2.01. It holds 4 reactions and 4 genes.
Reactions are grouped by the subsystem they have in other AGORA2 strains.

- D-ribulose 5-phosphate(2-) <=> D-Arabinose 5-phosphate in the cytoplasm. arabinose-5-phosphate isomerase (EC 5.3.1.13), encoded by g.3277.peg.1870. MetaNetX MNXR300.
- L-Ribulose 5-phosphate <=> L-Xylulose 5-phosphate in the cytoplasm. L-ribulose-5-phosphate 3-epimerase, encoded by 762966.3.1571_38.peg. MetaNetX MNXR5347.
- H2O + 2 NAD+ + UDPglucose <=> 3 H+ + 2 NADH + UDP-D-glucuronate in the cytoplasm. UDPglucoseNAD+ oxidoreductase (EC 1.1.1.22), encoded by g.3277.peg.99. MetaNetX MNXR70030.
- aldehydo-D-xylose <=> D-xylulose in the cytoplasm. xylose isomerase (EC 5.3.1.5), encoded by g.3277.peg.919. MetaNetX MNXR93714.